Glycerol degradation via glycerol kinase pathway in Mahella australiensis 50-1 BON

Class: Polyol metabolism. Proteins placed by automatic annotation (unreviewed entries).

Sub-pathway: sn-glycerol 3-phosphate from glycerol
Step 1 of 1: glycerol kinase (EC 2.7.1.30). Genes: glpK (Mahau_2338, F3ZW95)
  glycerol + ATP = sn-glycerol 3-phosphate + ADP + H(+) [RHEA:21644]
